IMP biosynthesis via salvage pathway in Pteruthius melanotis

Class: Purine metabolism. Proteins placed by automatic annotation (unreviewed entries).

Sub-pathway: IMP from hypoxanthine
Step 1 of 1: hypoxanthine phosphoribosyltransferase (EC 2.4.2.8). Genes: Prtfdc1 (PTEMEL_R14725, A0A852MZP5)
  IMP + diphosphate = hypoxanthine + 5-phospho-alpha-D-ribose 1-diphosphate [RHEA:17973]
Step 1 of 1: hypoxanthine phosphoribosyltransferase (EC 2.4.2.8). Genes: Hprt1_0 (PTEMEL_R01907, A0A852MPR0)
  IMP + diphosphate = hypoxanthine + 5-phospho-alpha-D-ribose 1-diphosphate [RHEA:17973]
  GMP + diphosphate = guanine + 5-phospho-alpha-D-ribose 1-diphosphate [RHEA:25424]

Not placed at a step:
Other members. Genes: Ampd3 (PTEMEL_R04220, A0A852MVD4)
